# Purine metabolism - Psychrobacillus sp. AK 1817
KEGG pathway psyh00230
Organism: Psychrobacillus sp. AK 1817 (Prokaryotes > Bacteria > Bacilli > Psychrobacillus)
Derived from the reference map by orthology, which does not show that the pathway is active here.
Class: Metabolism > Nucleotide metabolism

[De novo purine biosynthesis, PRPP + glutamine => IMP (module M00048, complete in this genome)]
(1) 5-Phospho-alpha-D-ribose 1-diphosphate + L-Glutamine => 5-Phosphoribosylamine. 5-Phosphoribosylamine + Diphosphate + L-Glutamate <=> L-Glutamine + 5-Phospho-alpha-D-ribose 1-diphosphate + H2O (R01072, EC 2.4.2.14). Catalysed by amidophosphoribosyltransferase: D0S48_16245.
(2) 5-Phosphoribosylamine => 5'-Phosphoribosylglycinamide. ATP + 5-Phosphoribosylamine + Glycine <=> ADP + Orthophosphate + 5'-Phosphoribosylglycinamide (R04144, EC 6.3.4.13). Catalysed by phosphoribosylamine---glycine ligase: D0S48_16265.
(3) 5'-Phosphoribosylglycinamide => 5'-Phosphoribosyl-N-formylglycinamide. 10-Formyltetrahydrofolate + 5'-Phosphoribosylglycinamide <=> Tetrahydrofolate + 5'-Phosphoribosyl-N-formylglycinamide (R04325, EC 2.1.2.2). Catalysed by phosphoribosylglycinamide formyltransferase 1: D0S48_16255.
(4) 5'-Phosphoribosyl-N-formylglycinamide => 2-(Formamido)-N1-(5'-phosphoribosyl)acetamidine. ATP + 5'-Phosphoribosyl-N-formylglycinamide + L-Glutamine + H2O <=> ADP + Orthophosphate + 2-(Formamido)-N1-(5'-phosphoribosyl)acetamidine + L-Glutamate (R04463, EC 6.3.5.3). Catalysed by phosphoribosylformylglycinamidine synthase subunit PurS: purS (D0S48_16230); phosphoribosylformylglycinamidine synthase subunit PurQ / glutaminase: purQ (D0S48_16235); phosphoribosylformylglycinamidine synthase subunit PurL: purL (D0S48_16240).
(5) 2-(Formamido)-N1-(5'-phosphoribosyl)acetamidine => Aminoimidazole ribotide. ATP + 2-(Formamido)-N1-(5'-phosphoribosyl)acetamidine <=> ADP + Orthophosphate + Aminoimidazole ribotide (R04208, EC 6.3.3.1). Catalysed by phosphoribosylformylglycinamidine cyclo-ligase: D0S48_16250.
(6) Aminoimidazole ribotide => 5-Carboxyamino-1-(5-phospho-D-ribosyl)imidazole. ATP + Aminoimidazole ribotide + HCO3- <=> ADP + Orthophosphate + 5-Carboxyamino-1-(5-phospho-D-ribosyl)imidazole (R07404, EC 6.3.4.18). Catalysed by 5-(carboxyamino)imidazole ribonucleotide synthase: D0S48_16215.
(7) 5-Carboxyamino-1-(5-phospho-D-ribosyl)imidazole <=> 1-(5-Phospho-D-ribosyl)-5-amino-4-imidazolecarboxylate (R07405, EC 5.4.99.18). Catalysed by 5-(carboxyamino)imidazole ribonucleotide mutase: purE (D0S48_16210).
(8) 1-(5-Phospho-D-ribosyl)-5-amino-4-imidazolecarboxylate <=> 1-(5'-Phosphoribosyl)-5-amino-4-(N-succinocarboxamide)-imidazole. ATP + 1-(5-Phospho-D-ribosyl)-5-amino-4-imidazolecarboxylate + L-Aspartate <=> ADP + Orthophosphate + 1-(5'-Phosphoribosyl)-5-amino-4-(N-succinocarboxamide)-imidazole (R04591, EC 6.3.2.6). Catalysed by phosphoribosylaminoimidazole-succinocarboxamide synthase: D0S48_16225.
(9) 1-(5'-Phosphoribosyl)-5-amino-4-(N-succinocarboxamide)-imidazole <=> 1-(5'-Phosphoribosyl)-5-amino-4-imidazolecarboxamide. 1-(5'-Phosphoribosyl)-5-amino-4-(N-succinocarboxamide)-imidazole <=> Fumarate + 1-(5'-Phosphoribosyl)-5-amino-4-imidazolecarboxamide (R04559, EC 4.3.2.2). Catalysed by adenylosuccinate lyase: D0S48_16220.
(10) 1-(5'-Phosphoribosyl)-5-amino-4-imidazolecarboxamide => 1-(5'-Phosphoribosyl)-5-formamido-4-imidazolecarboxamide. 10-Formyltetrahydrofolate + 1-(5'-Phosphoribosyl)-5-amino-4-imidazolecarboxamide <=> Tetrahydrofolate + 1-(5'-Phosphoribosyl)-5-formamido-4-imidazolecarboxamide (R04560, EC 2.1.2.3). Catalysed by phosphoribosylaminoimidazolecarboxamide formyltransferase / IMP cyclohydrolase: purH (D0S48_16260).
(11) 1-(5'-Phosphoribosyl)-5-formamido-4-imidazolecarboxamide <=> IMP. IMP + H2O <=> 1-(5'-Phosphoribosyl)-5-formamido-4-imidazolecarboxamide (R01127, EC 3.5.4.10). Catalysed by phosphoribosylaminoimidazolecarboxamide formyltransferase / IMP cyclohydrolase: purH.

[Guanine ribonucleotide biosynthesis, IMP => GDP,GTP (module M00050, complete in this genome)]
(1) IMP => Xanthosine 5'-phosphate. IMP + NAD+ + H2O <=> Xanthosine 5'-phosphate + NADH + H+ (R01130, EC 1.1.1.205). Catalysed by IMP dehydrogenase: D0S48_12265.
(2) Xanthosine 5'-phosphate => GMP. ATP + Xanthosine 5'-phosphate + Ammonia <=> AMP + Diphosphate + GMP (R01230, EC 6.3.5.2). Catalysed by GMP synthase (glutamine-hydrolysing): D0S48_16155. Alternatively: ATP + Xanthosine 5'-phosphate + L-Glutamine + H2O <=> AMP + Diphosphate + GMP + L-Glutamate (R01231, EC 6.3.5.2). Catalysed by GMP synthase (glutamine-hydrolysing): D0S48_16155.
(3) GMP <=> GDP. ATP + GMP <=> ADP + GDP (R00332, EC 2.7.4.8). Catalysed by guanylate kinase: D0S48_05745.
(4) GDP <=> GTP. ATP + GDP <=> ADP + GTP (R00330, EC 2.7.4.6). Catalysed by nucleoside-diphosphate kinase: D0S48_03670.

[Adenine ribonucleotide biosynthesis, IMP => ADP,ATP (module M00049, complete in this genome)]
(1) IMP => N6-(1,2-Dicarboxyethyl)-AMP. GTP + IMP + L-Aspartate <=> GDP + Orthophosphate + N6-(1,2-Dicarboxyethyl)-AMP (R01135, EC 6.3.4.4). Catalysed by adenylosuccinate synthase: D0S48_12440.
(2) N6-(1,2-Dicarboxyethyl)-AMP => AMP. N6-(1,2-Dicarboxyethyl)-AMP <=> Fumarate + AMP (R01083, EC 4.3.2.2). Catalysed by adenylosuccinate lyase: D0S48_16220.
(3) AMP <=> ADP. ATP + AMP <=> 2 ADP (R00127, EC 2.7.4.3). Catalysed by adenylate kinase: D0S48_13275.
(4) ADP <=> ATP. ATP + NDP <=> ADP + Nucleoside triphosphate (R00331, EC 2.7.4.6). Catalysed by nucleoside-diphosphate kinase: D0S48_03670.

[Deoxyribonucleotide biosynthesis, ADP/GDP/CDP/UDP => dATP/dGTP/dCTP/dUTP (module M00053, complete in this genome)]
(1) ADP => dADP. dADP + Thioredoxin disulfide + H2O <=> Thioredoxin + ADP (R02017, EC 1.17.4.1). Catalysed by ribonucleoside-diphosphate reductase alpha chain: D0S48_01110, D0S48_11125; ribonucleoside-diphosphate reductase beta chain: D0S48_11115.
(2) dADP <=> dATP. ATP + dADP <=> ADP + dATP (R01137, EC 2.7.4.6). Catalysed by nucleoside-diphosphate kinase: D0S48_03670.
(3) New starting compound: GDP => dGDP. dGDP + Thioredoxin disulfide + H2O <=> GDP + Thioredoxin (R02019, EC 1.17.4.1). Catalysed by ribonucleoside-diphosphate reductase alpha chain: D0S48_01110, D0S48_11125; ribonucleoside-diphosphate reductase beta chain: D0S48_11115.
(4) dGDP <=> dGTP. ATP + dGDP <=> ADP + dGTP (R01857, EC 2.7.4.6). Catalysed by nucleoside-diphosphate kinase: D0S48_03670.
(5) New starting compound: CDP => dCDP. dCDP + Thioredoxin disulfide + H2O <=> Thioredoxin + CDP (R02024, EC 1.17.4.1). Catalysed by ribonucleoside-diphosphate reductase alpha chain: D0S48_01110, D0S48_11125; ribonucleoside-diphosphate reductase beta chain: D0S48_11115.
(6) dCDP => dCTP. ATP + dCDP <=> ADP + dCTP (R02326, EC 2.7.4.6). Catalysed by nucleoside-diphosphate kinase: D0S48_03670.
(7) New starting compound: UDP => dUDP. dUDP + Thioredoxin disulfide + H2O <=> Thioredoxin + UDP (R02018, EC 1.17.4.1). Catalysed by ribonucleoside-diphosphate reductase alpha chain: D0S48_01110, D0S48_11125; ribonucleoside-diphosphate reductase beta chain: D0S48_11115.
(8) dUDP => dUTP. ATP + dUDP <=> ADP + dUTP (R02331, EC 2.7.4.6). Catalysed by nucleoside-diphosphate kinase: D0S48_03670.

[Guanine ribonucleotide degradation, GMP => Urate (module M00959, partly present)]
(1) GMP => Guanosine. Reaction R01227. No gene is listed for this step.
(2) Guanosine <=> Guanine. Guanosine + Orthophosphate <=> Guanine + alpha-D-Ribose 1-phosphate (R02147, EC 2.4.2.1). Catalysed by purine-nucleoside phosphorylase: deoD (D0S48_02990); purine-nucleoside/S-methyl-5'-thioadenosine phosphorylase / adenosine deaminase: pgeF (D0S48_12630).
(3) Guanine => Xanthine. Guanine + H2O <=> Xanthine + Ammonia (R01676, EC 3.5.4.3). Catalysed by guanine deaminase: guaD (D0S48_17335).
(4) Xanthine => Urate. Reaction R02103 or R02107. No gene is listed for this step.

[Further reactions]
Adenosine => Inosine. Adenosine + H2O <=> Inosine + Ammonia (R01560, EC 3.5.4.4). Catalysed by purine-nucleoside/S-methyl-5'-thioadenosine phosphorylase / adenosine deaminase: pgeF.
Inosine <=> Hypoxanthine. Inosine + Orthophosphate <=> Hypoxanthine + alpha-D-Ribose 1-phosphate (R01863, EC 2.4.2.1). Catalysed by purine-nucleoside phosphorylase: deoD; purine-nucleoside/S-methyl-5'-thioadenosine phosphorylase / adenosine deaminase: pgeF.
D-Ribose 5-phosphate => 5-Phospho-alpha-D-ribose 1-diphosphate. ATP + D-Ribose 5-phosphate <=> AMP + 5-Phospho-alpha-D-ribose 1-diphosphate (R01049, EC 2.7.6.1). Catalysed by ribose-phosphate pyrophosphokinase: D0S48_12025.
1-(5'-Phosphoribosyl)-5-amino-4-imidazolecarboxamide <=> 5-Amino-4-imidazolecarboxyamide. 1-(5'-Phosphoribosyl)-5-amino-4-imidazolecarboxamide + Diphosphate <=> 5-Amino-4-imidazolecarboxyamide + 5-Phospho-alpha-D-ribose 1-diphosphate (R04378, EC 2.4.2.7). Catalysed by adenine phosphoribosyltransferase: D0S48_00425.
Adenine => Hypoxanthine. Adenine + H2O <=> Hypoxanthine + Ammonia (R01244, EC 3.5.4.2). Catalysed by adenine deaminase: ade (D0S48_14755), D0S48_16270.
Hypoxanthine => IMP. IMP + Diphosphate <=> Hypoxanthine + 5-Phospho-alpha-D-ribose 1-diphosphate (R01132, EC 2.4.2.8). Catalysed by hypoxanthine phosphoribosyltransferase: hpt (D0S48_11925).
Adenine <=> Deoxyadenosine. Deoxyadenosine + Orthophosphate <=> Adenine + 2-Deoxy-D-ribose 1-phosphate (R02557, EC 2.4.2.1). Catalysed by purine-nucleoside phosphorylase: deoD.
Deoxyadenosine => dAMP. ATP + Deoxyadenosine <=> ADP + dAMP (R02089, EC 2.7.1.76). Catalysed by deoxyadenosine/deoxycytidine kinase: D0S48_12220.
dAMP <=> dADP. ATP + dAMP <=> ADP + dADP (R01547, EC 2.7.4.3). Catalysed by adenylate kinase: D0S48_13275.
Deoxyinosine <=> Hypoxanthine. Deoxyinosine + Orthophosphate <=> Hypoxanthine + 2-Deoxy-D-ribose 1-phosphate (R02748, EC 2.4.2.1). Catalysed by purine-nucleoside phosphorylase: deoD.
AMP <=> Adenine. AMP + Diphosphate <=> Adenine + 5-Phospho-alpha-D-ribose 1-diphosphate (R00190, EC 2.4.2.7). Catalysed by adenine phosphoribosyltransferase: D0S48_00425.
Inosine => Hypoxanthine. Inosine + H2O <=> Hypoxanthine + D-Ribose (R01770, EC 3.2.2.1). Catalysed by purine nucleosidase: D0S48_04650.
Adenosine => Adenine. Adenosine + H2O <=> Adenine + D-Ribose (R01245, EC 3.2.2.1). Catalysed by purine nucleosidase: D0S48_04650.
Adenosine <=> Adenine. Adenosine + Orthophosphate <=> Adenine + alpha-D-Ribose 1-phosphate (R01561, EC 2.4.2.1). Catalysed by purine-nucleoside phosphorylase: deoD; purine-nucleoside/S-methyl-5'-thioadenosine phosphorylase / adenosine deaminase: pgeF.
Xanthine => Xanthosine 5'-phosphate. Xanthosine 5'-phosphate + Diphosphate <=> Xanthine + 5-Phospho-alpha-D-ribose 1-diphosphate (R02142, EC 2.4.2.22, 2.4.2.8). Catalysed by hypoxanthine phosphoribosyltransferase: hpt; xanthine phosphoribosyltransferase: D0S48_16765.
Xanthosine => Xanthine. Xanthosine + H2O <=> Xanthine + D-Ribose (R02143, EC 3.2.2.1). Catalysed by purine nucleosidase: D0S48_04650.
Xanthosine <=> Xanthine. Xanthosine + Orthophosphate <=> Xanthine + alpha-D-Ribose 1-phosphate (R02297, EC 2.4.2.1). Catalysed by purine-nucleoside phosphorylase: deoD.
P1,P4-Bis(5'-adenosyl)tetraphosphate => ADP. P1,P4-Bis(5'-adenosyl)tetraphosphate + H2O <=> 2 ADP (R00125, EC 3.6.1.41). Catalysed by bis(5'-nucleosyl)-tetraphosphatase (symmetrical): D0S48_00615.
GMP => IMP. IMP + Ammonia + NADP+ <=> GMP + NADPH + H+ (R01134, EC 1.7.1.7). Catalysed by GMP reductase: guaC (D0S48_07455).
Guanosine => Guanine. Guanosine + H2O <=> Guanine + D-Ribose (R01677, EC 3.2.2.1). Catalysed by purine nucleosidase: D0S48_04650.
Guanine => GMP. GMP + Diphosphate <=> Guanine + 5-Phospho-alpha-D-ribose 1-diphosphate (R01229, EC 2.4.2.22, 2.4.2.8). Catalysed by hypoxanthine phosphoribosyltransferase: hpt; xanthine phosphoribosyltransferase: D0S48_16765.
dGTP => dGMP. dGTP + H2O <=> dGMP + Diphosphate (R01855, EC 3.6.1.-). Catalysed by XTP/dITP diphosphohydrolase: D0S48_20265.
Deoxyguanosine <=> dGMP. ATP + Deoxyguanosine <=> ADP + dGMP (R01967, EC 2.7.1.113). Catalysed by deoxyguanosine kinase: D0S48_12225.
dGMP <=> dGDP. ATP + dGMP <=> ADP + dGDP (R02090, EC 2.7.4.8). Catalysed by guanylate kinase: D0S48_05745.
N6-Succino-2-amino-2'-deoxyadenylate => dZMP. N6-Succino-2-amino-2'-deoxyadenylate <=> dZMP + Fumarate (R12851, EC 4.3.2.2). Catalysed by adenylosuccinate lyase: D0S48_16220.
dZMP => dZDP. dZMP + ATP <=> dZDP + ADP (R12852, EC 2.7.4.8). Catalysed by guanylate kinase: D0S48_05745.
dZDP => dZTP. dZDP + ATP <=> dZTP + ADP (R12853, EC 2.7.4.6). Catalysed by nucleoside-diphosphate kinase: D0S48_03670.
Deoxyguanosine <=> Guanine. Deoxyguanosine + Orthophosphate <=> Guanine + 2-Deoxy-D-ribose 1-phosphate (R01969, EC 2.4.2.1). Catalysed by purine-nucleoside phosphorylase: deoD.
GTP => Guanosine 3'-diphosphate 5'-triphosphate. ATP + GTP <=> AMP + Guanosine 3'-diphosphate 5'-triphosphate (R00429, EC 2.7.6.5). Catalysed by GTP diphosphokinase / guanosine-3',5'-bis(diphosphate) 3'-diphosphatase: D0S48_00430, D0S48_02665; GTP pyrophosphokinase: D0S48_06710.
Guanosine 3',5'-bis(diphosphate) <=> GDP. Guanosine 3',5'-bis(diphosphate) + H2O <=> GDP + Diphosphate (R00336, EC 3.1.7.2). Catalysed by GTP diphosphokinase / guanosine-3',5'-bis(diphosphate) 3'-diphosphatase: D0S48_00430, D0S48_02665.
ITP => IDP. ITP + H2O <=> IDP + Orthophosphate (R00719, EC 3.6.1.73). Catalysed by inosine/xanthosine triphosphatase: D0S48_19415.
IDP <=> ITP. ATP + IDP <=> ADP + ITP (R00722, EC 2.7.4.6). Catalysed by nucleoside-diphosphate kinase: D0S48_03670.
ITP => IMP. ITP + H2O <=> IMP + Diphosphate (R00720, EC 3.6.1.66). Catalysed by XTP/dITP diphosphohydrolase: D0S48_20265.
ADP-ribose => D-Ribose 5-phosphate. ADP-ribose + H2O <=> AMP + D-Ribose 5-phosphate (R01054, EC 3.6.1.13, 3.6.1.-). Catalysed by ADP-ribose diphosphatase: D0S48_03930.
alpha-D-Ribose 1-phosphate <=> D-Ribose 5-phosphate (R01057, EC 5.4.2.2, 5.4.2.7). Catalysed by phosphoglucomutase: D0S48_17360; phosphopentomutase: deoB (D0S48_03910).
XTP => Xanthosine 5'-phosphate. XTP + H2O <=> Xanthosine 5'-phosphate + Diphosphate (R02720, EC 3.6.1.66). Catalysed by XTP/dITP diphosphohydrolase: D0S48_20265.
dIDP <=> dITP. ATP + dIDP <=> ADP + dITP (R03530, EC 2.7.4.6). Catalysed by nucleoside-diphosphate kinase: D0S48_03670.
dITP => 2'-Deoxyinosine 5'-phosphate. dITP + H2O <=> 2'-Deoxyinosine 5'-phosphate + Diphosphate (R03531, EC 3.6.1.66). Catalysed by XTP/dITP diphosphohydrolase: D0S48_20265.
2',3'-Cyclic AMP => 3'-AMP. 2',3'-Cyclic AMP + H2O <=> 3'-AMP (R03537, EC 3.1.4.16). Catalysed by 2',3'-cyclic-nucleotide 2'-phosphodiesterase / 3'-nucleotidase: D0S48_07860; 2',3'-cyclic-nucleotide 2'-phosphodiesterase: D0S48_05120.
3'-AMP => Adenosine. 3'-AMP + H2O <=> Adenosine + Orthophosphate (R01562, EC 3.1.3.6). Catalysed by 2',3'-cyclic-nucleotide 2'-phosphodiesterase / 3'-nucleotidase: D0S48_07860.
2',3'-Cyclic GMP => Guanosine 3'-phosphate. 2',3'-Cyclic GMP + H2O <=> Guanosine 3'-phosphate (R05135, EC 3.1.4.16). Catalysed by 2',3'-cyclic-nucleotide 2'-phosphodiesterase / 3'-nucleotidase: D0S48_07860; 2',3'-cyclic-nucleotide 2'-phosphodiesterase: D0S48_05120.
Guanosine 3'-phosphate => Guanosine. Guanosine 3'-phosphate + H2O <=> Guanosine + Orthophosphate (R02148, EC 3.1.3.6). Catalysed by 2',3'-cyclic-nucleotide 2'-phosphodiesterase / 3'-nucleotidase: D0S48_07860.

[Modules complete in this genome]
De novo purine biosynthesis, PRPP + glutamine => IMP (M00048)
Adenine ribonucleotide biosynthesis, IMP => ADP,ATP (M00049)
Guanine ribonucleotide biosynthesis, IMP => GDP,GTP (M00050)
Deoxyribonucleotide biosynthesis, ADP/GDP/CDP/UDP => dATP/dGTP/dCTP/dUTP (M00053)
PRPP biosynthesis, ribose-5P => PRPP (M00005)
